Tetrahydrofolate interconversion in Drosophila virilis

Class: One-carbon metabolism. Proteins placed by automatic annotation (unreviewed entries).

Member: glycine hydroxymethyltransferase (EC 2.1.2.1). Genes: Dvir\GJ14841 (Dvir_GJ14841, B4MEL9)
  (6R)-5,10-methylene-5,6,7,8-tetrahydrofolate + glycine + H2O = (6S)-5,6,7,8-tetrahydrofolate + L-serine [RHEA:15481]
Member: methenyltetrahydrofolate cyclohydrolase (EC 3.5.4.9); formate--tetrahydrofolate ligase (EC 6.3.4.3). Genes: Dvir\GJ23253 (Dvir_GJ23253, B4LZJ8)
  (6R)-5,10-methenyltetrahydrofolate + H2O = (6R)-10-formyltetrahydrofolate + H(+) [RHEA:23700]
  (6S)-5,6,7,8-tetrahydrofolate + formate + ATP = (6R)-10-formyltetrahydrofolate + ADP + phosphate [RHEA:20221]
Other members. Genes: Dvir\GJ11283 (Dvir_GJ11283, B4LC84)
